Organism: Anoxybacter fermentans. Proteins placed by automatic annotation (unreviewed entries).

Member: tRNA (guanine(46)-N(7))-methyltransferase (EC 2.1.1.33). Genes: trmB (BBF96_01140, A0A3Q9HNN2)
  guanosine(46) in tRNA + S-adenosyl-L-methionine = N(7)-methylguanosine(46) in tRNA + S-adenosyl-L-homocysteine [RHEA:42708]

Pathway: N(7)-methylguanine-tRNA biosynthesis (trna modification) in Anoxybacter fermentans.
